G protein mediated signaling pathway via Galpha12/Galpha13 family
Chinchilla lanigera, Rat Genome Database Pathway Ontology annotations

Based on sequence similarity, the Galpha genes have been grouped into four classes. Exchange of GDP to GTP promoted through binding to receptors dissociates the heterotrimeric Galpa/beta/gamma complex. GTP-bound Galpha can then interact with downstream effectors. Lipid modification of Galpha regulates membrane localization and interactions with specific effectors.

Identifier: PW:0000230
Parent terms: is a heterotrimeric G protein mediated signaling pathway
Evidence codes: ISO sequence orthology

Genes annotated directly (6):
- Casr (calcium sensing receptor): ISO PMID:22192592
- Gnb1 (G protein subunit beta 1): ISO PMID:9092554
- Gna13 (G protein subunit alpha 13): ISO PMID:9092554
- Gng3 (G protein subunit gamma 3): ISO PMID:9092554
- Rgs12 (regulator of G protein signaling 12): ISO PMID:12239094
- Agtr1 (angiotensin II receptor type 1): ISO PMID:9092554
